Organism: Ananas comosus
Source: MapMan bin assignment (PLAZA 5.0)

CPN60 chaperonin heterodimer (5):
- Aco007461
- Aco010414
- Aco027632
- LOC109727298 (ruBisCO large subunit-binding protein subunit beta, chloroplastic)
- LOC109729019 (ruBisCO large subunit-binding protein subunit alpha-like)

Auxiliary co-chaperone (2):
Aco019071, LOC109714017

Auxiliary co-chaperone (1):
- Aco029859

Factor (2):
Aco001008 LOC109715746

Factor (1):
LOC109714484

Factor (1):
LOC109713596

Factor (1):
- LOC109710489 (uncharacterized LOC109710489)

MapMan bin: Photosynthesis > calvin cycle > ribulose-1,5-bisphosphat carboxylase/oxygenase (RuBisCo) activity > RuBisCo assembly
Identifier: 1.2.1.2
Parent bin: Photosynthesis > calvin cycle > ribulose-1,5-bisphosphat carboxylase/oxygenase (RuBisCo) activity
Child terms with annotated genes: Photosynthesis > calvin cycle > ribulose-1,5-bisphosphat carboxylase/oxygenase (RuBisCo) activity > RuBisCo assembly > CPN60 chaperonin heterodimer (5); Photosynthesis > calvin cycle > ribulose-1,5-bisphosphat carboxylase/oxygenase (RuBisCo) activity > RuBisCo assembly > auxiliary co-chaperone (CPN20) (2); Photosynthesis > calvin cycle > ribulose-1,5-bisphosphat carboxylase/oxygenase (RuBisCo) activity > RuBisCo assembly > auxiliary co-chaperone (CPN10) (1); Photosynthesis > calvin cycle > ribulose-1,5-bisphosphat carboxylase/oxygenase (RuBisCo) activity > RuBisCo assembly > assembly factor (RbcX) (2); Photosynthesis > calvin cycle > ribulose-1,5-bisphosphat carboxylase/oxygenase (RuBisCo) activity > RuBisCo assembly > assembly factor (RAF1) (1); Photosynthesis > calvin cycle > ribulose-1,5-bisphosphat carboxylase/oxygenase (RuBisCo) activity > RuBisCo assembly > assembly factor (RAF2) (1); Photosynthesis > calvin cycle > ribulose-1,5-bisphosphat carboxylase/oxygenase (RuBisCo) activity > RuBisCo assembly > assembly factor (BSD2) (1)
